A KEGG organism pathway
Organism: Dromaius novaehollandiae (emu) (Eukaryotes > Animals > Birds > Palaeognathae)
Projected from a reference pathway through KEGG orthologs, so not all of it need apply to this organism.

Genes:
* 112979678: C-C chemokine receptor type 5-like [K04180]
* 112988309: C-X-C chemokine receptor type 4-like [K04189]
* CXCR4 (112997455): C-X-C chemokine receptor type 4-like [K04189]
* CD4 (112991055): T-cell surface glycoprotein CD4 [K06454]
* 112992095: hepatic lectin-like isoform X1 [K06563]

This pathway is Virion - Human immunodeficiency virus - Dromaius novaehollandiae (emu).
KEGG pathway dne03260
Class: Genetic Information Processing > Information processing in viruses
